Amino acid metabolism > biosynthesis > aspartate family > aspartate-derived amino acids > methionine > transsulfuration pathway > cystathionine gamma-synthase
Ananas comosus, MapMan bin assignment (PLAZA 5.0)

Identifier: 4.1.2.2.6.1.1
Parent bin: Amino acid metabolism > biosynthesis > aspartate family > aspartate-derived amino acids > methionine > transsulfuration pathway

Genes assigned to this bin (1):
- Aco004163
